phospholipases

Organism: Arabidopsis halleri
Source: AhalleriCyc enzyme list, placed on PMN pathways by enzyme name (computationally predicted pathway/genome database)

Reaction steps:
1. a 1-phosphatidyl-1D-myo-inositol 4,5-bisphosphate + H2O => a 1,2-diacyl-sn-glycerol + D-myo-inositol (1,4,5)-trisphosphate + H+ (EC 3.1.4.11; 3.1.4.11-RXN)
   enzyme: 1-phosphatidylinositol-4,5-bisphosphate phosphodiesterase, encoded by Ah1G15690, Ah7G01250, Ah3G09170, Ah2U00460, Ah4G28030, Ah5G07410, Ah5G26500, Ah8G25090, Ah8G25110, Ah8G25120
2. a phosphatidylcholine + H2O => phosphocholine + a 1,2-diacyl-sn-glycerol + H+ (EC 3.1.4.3; PHOSPHOLIPASE-C-RXN)
   enzyme: phosphatidylcholine phosphohydrolase, encoded by Ah4G10180, Ah1G07550, Ah3G04890, Ah3G04920
3. a phosphatidylcholine + H2O => a 1-lysophosphatidylcholine + a fatty acid + H+ (EC 3.1.1.32; PHOSPHOLIPASE-A1-RXN)
   enzyme: phospholipase A1, encoded by Ah6G20410, Ah6G20420, Ah1G05750, Ah1G06330, Ah1G06870, Ah4G15560, Ah4G17000, Ah7G22680, Ah5G20080, Ah7G24250, Ah7G26600, Ah1G35040, Ah3G05120, Ah4G31350, Ah4G31360, Ah1G36600, Ah4G34030, Ah1G39960, Ah5G02280, Ah1G49940, Ah8G13500, Ah2G04220
4. a phosphatidylcholine + H2O => a 2-lysophosphatidylcholine + a fatty acid + H+ (EC 3.1.1.4; PHOSPHOLIPASE-A2-RXN)
   enzyme: phosphatidylcholine sn-2 acylhydrolase, encoded by Ah3G41510, Ah7G10930, Ah7G11380, Ah7G10440, Ah7G01380, Ah7G01390, Ah7G01400, Ah4G09220, Ah5G20080, Ah1G31330, Ah7G10940, Ah1G39960, Ah7G01410, Ah5G02280, Ah5G25260, Ah8G13500, Ah5G35460, Ah3G34460
5. a phosphatidylcholine + H2O => a phosphatidate + choline + H+ (EC 3.1.4.4; PHOSCHOL-RXN)
   enzyme: phosphatidylcholine cholineesterase, encoded by Ah6G27510, Ah6G27190, Ah3G20080, Ah6G37550, Ah6G37560, Ah6G44420, Ah7G02700, Ah7G23860, Ah3G02230, Ah4G30550, Ah1G51440, Ah3G18790, Ah1G53800

Genes (63): Ah1G15690, Ah7G01250, Ah3G09170, Ah2U00460, Ah4G28030, Ah5G07410, Ah5G26500, Ah8G25090, Ah8G25110, Ah8G25120, Ah4G10180, Ah1G07550, Ah3G04890, Ah3G04920, Ah6G20410, Ah6G20420, Ah1G05750, Ah1G06330, Ah1G06870, Ah4G15560, Ah4G17000, Ah7G22680, Ah5G20080, Ah7G24250, Ah7G26600, Ah1G35040, Ah3G05120, Ah4G31350, Ah4G31360, Ah1G36600, Ah4G34030, Ah1G39960, Ah5G02280, Ah1G49940, Ah8G13500, Ah2G04220, Ah3G41510, Ah7G10930, Ah7G11380, Ah7G10440, Ah7G01380, Ah7G01390, Ah7G01400, Ah4G09220, Ah1G31330, Ah7G10940, Ah7G01410, Ah5G25260, Ah5G35460, Ah3G34460, Ah6G27510, Ah6G27190, Ah3G20080, Ah6G37550, Ah6G37560, Ah6G44420, Ah7G02700, Ah7G23860, Ah3G02230, Ah4G30550, Ah1G51440, Ah3G18790, Ah1G53800

Identifier: LIPASYN-PWY
Synonyms: phospholipase pathway
Pathway class: Fatty Acid and Lipid Degradation; Metabolic Clusters
Evidence in the reference record: computational

Summary (from the reference record of this pathway):
Phospholipases hydrolyze phospholipids, and are ubiquitous in all organisms. In plants, at least four types of phospholipases have been reported including phospholipase A1 (PLA1), phospholipase A2 (PLA2), phospholipase C (PLC), and phospholipase D (PLD). PLAs are directly implicated in the removal of unusual fatty acids from phospholipids for their integration into triacylglycerol. PLAs are also involved in plant signal transduction, such as responding to auxin stimulation of growth, pathogen and elicitor (reviewed in[PMID 15130548]). PLCs hydrolyze phosphotidylinositol 4,5-bisphosphate (PIP2) to inositol 1,4,5-triphosphate and diacylglycerol, and are thus important in secondary messenger pathways[PMID 11377433]. Broad physiological activities have been postulated for PLDs, including plant responses to abscisic acid, ethylene, wounding, pathogen elicitation, seed germination, water loss, and nodulation[PMID 11706190]. PLA1 and PLA2 specifically hydrolyze the sn-1 and sn-2 acyl ester bond of phospholipids, respectively. In addition to PLA, phospholipase B (PLB) sequentially removes both sn-1 and sn-2 acyl groups of phospholipids.
